# External stimuli response > symbiont > symbiosis signalling pathway > CCaMK-IPD3 kinase complex

Organism: Setaria viridis
Source: MapMan bin assignment (PLAZA 5.0)

External stimuli response > symbiont > symbiosis signalling pathway > CCaMK-IPD3 kinase complex > component CCaMK (1):
Sevir.3G201900

External stimuli response > symbiont > symbiosis signalling pathway > CCaMK-IPD3 kinase complex > component IPD3/CYCLOPS (1):
- LOC117852357 (protein CYCLOPS)

Identifier: 26.10.1.5
Parent bin: External stimuli response > symbiont > symbiosis signalling pathway
Child terms with annotated genes: External stimuli response > symbiont > symbiosis signalling pathway > CCaMK-IPD3 kinase complex > component CCaMK (1); External stimuli response > symbiont > symbiosis signalling pathway > CCaMK-IPD3 kinase complex > component IPD3/CYCLOPS (1)
